Riboflavin biosynthesis in Xenorhabdus beddingii

Class: Cofactor biosynthesis. Proteins placed by automatic annotation (unreviewed entries).

Sub-pathway: 2-hydroxy-3-oxobutyl phosphate from D-ribulose 5-phosphate
Step 1 of 1: 3,4-dihydroxy-2-butanone-4-phosphate synthase (EC 4.1.99.12). Genes: ribB (Xbed_02009, A0A1Y2SNZ6)
  D-ribulose 5-phosphate = (2S)-2-hydroxy-3-oxobutyl phosphate + formate + H(+) [RHEA:18457]

Sub-pathway: 5-amino-6-(D-ribitylamino)uracil from GTP
Step 1 of 4: GTP cyclohydrolase II (EC 3.5.4.25). Genes: ribA (Xbed_01793, A0A1Y2SQU2)
  GTP + 4 H2O = 2,5-diamino-6-hydroxy-4-(5-phosphoribosylamino)-pyrimidine + formate + 2 phosphate + 3 H(+) [RHEA:23704]
Step 2 of 4: diaminohydroxyphosphoribosylaminopyrimidine deaminase (EC 3.5.4.26); 5-amino-6-(5-phosphoribosylamino)uracil reductase (EC 1.1.1.193). Genes: ribD (Xbed_00598, A0A1Y2SU30)
  2,5-diamino-6-hydroxy-4-(5-phosphoribosylamino)-pyrimidine + H2O + H(+) = 5-amino-6-(5-phospho-D-ribosylamino)uracil + NH4(+) [RHEA:21868]
  5-amino-6-(5-phospho-D-ribitylamino)uracil + NADP(+) = 5-amino-6-(5-phospho-D-ribosylamino)uracil + NADPH + H(+) [RHEA:17845]

Sub-pathway: riboflavin from 2-hydroxy-3-oxobutyl phosphate and 5-amino-6-(D-ribitylamino)uracil
Step 1 of 2: 6,7-dimethyl-8-ribityllumazine synthase (EC 2.5.1.78). Genes: ribH (Xbed_00597, A0A1Y2SSR5)
  (2S)-2-hydroxy-3-oxobutyl phosphate + 5-amino-6-(D-ribitylamino)uracil = 6,7-dimethyl-8-(1-D-ribityl)lumazine + phosphate + 2 H2O + H(+) [RHEA:26152]
Step 2 of 2: riboflavin synthase (EC 2.5.1.9). Genes: Xbed_01219 (A0A1Y2SR23), Xbed_00496 (A0A1Y2STS8)
  2 6,7-dimethyl-8-(1-D-ribityl)lumazine + H(+) = 5-amino-6-(D-ribitylamino)uracil + riboflavin [RHEA:20772]
